Cholesterol biosynthesis in Darwinula stevensoni

Class: Steroid biosynthesis. Proteins placed by automatic annotation (unreviewed entries).

Member: diphosphomevalonate decarboxylase (EC 4.1.1.33). Genes: DSTB1V02_LOCUS3772 (A0A7R8X4G7)
  (R)-5-diphosphomevalonate + ATP = isopentenyl diphosphate + ADP + CO2 + phosphate [RHEA:23732]
